Organism: Mesosutterella multiformis. Proteins placed by automatic annotation (unreviewed entries).

Member: 2-methoxy-6-polyprenyl-1,4-benzoquinol methylase (EC 2.1.1.201); demethylmenaquinone methyltransferase (EC 2.1.1.163). Genes: ubiE (MESMUL_05970, A0A388SC80)
  a 2-methoxy-6-(all-trans-polyprenyl)benzene-1,4-diol + S-adenosyl-L-methionine = a 5-methoxy-2-methyl-3-(all-trans-polyprenyl)benzene-1,4-diol + S-adenosyl-L-homocysteine + H(+) [RHEA:28286]
  a 2-demethylmenaquinol + S-adenosyl-L-methionine = a menaquinol + S-adenosyl-L-homocysteine + H(+) [RHEA:42640]

Pathway: ubiquinone biosynthesis (cofactor biosynthesis) in Mesosutterella multiformis.
